Organism: Mus musculus (translated from human by orthology)

Regulation collected from pathway and interaction resources:
1. Phosphorylation at Ser1927 by Prkaca [HPRD, KEA, PhosphoSite; PMID 8612821, 9247274]; Prkd1 [HPRD, PhosphoSite, SIGNOR; PMID 22100296]

Target: Cacna1c
Identifier: Q0PCR6